# Phosphotransferase system (PTS) - Tsuneonella flava
KEGG pathway tfv02060
Organism: Tsuneonella flava (Prokaryotes > Bacteria > Alphaproteobacteria > Tsuneonella)
Derived from the reference map by orthology, which does not show that the pathway is active here.
Class: Environmental Information Processing > Membrane transport

Interactions and regulation (reference wiring, genes placed by orthology):
- Key: -> activation, -| inhibition, => induced expression, =| repressed expression, --- binding, -+- dissociation, ..> indirect effect, -/- lost interaction, ... state change.
- IDJ81_08980 [ptsH] -> IDJ81_08985 [manXa] (phosphorylation)
- IDJ81_08985 [manXa] is linked to D-Mannose 6-phosphate (relation type not given)
- D-Mannose is linked to IDJ81_08985 [manXa] (relation type not given)
- Nitrogen is linked to IDJ81_02750 [ptsN] (relation type not given)

Genes:
- IDJ81_08980: HPr family phosphocarrier protein [K02784]
- IDJ81_08985: PTS sugar transporter subunit IIA [K02793; EC 2.7.1.191]
- ptsP (IDJ81_00995): phosphoenolpyruvate--protein phosphotransferase [K08484; EC 2.7.3.9]
- IDJ81_02750: PTS sugar transporter subunit IIA [K02806; EC 2.7.1.-]
